Organism: Rattus norvegicus (translated from human by orthology)

Regulation collected from pathway and interaction resources:
- A0A0G2JSI8 regulates transcription of [this gene product] [HTRIdb; PMID 20610535]

Target: A0A8I5ZZN5
Identifier: A0A8I5ZZN5